Organism: Malus domestica
Source: MapMan bin assignment (PLAZA 5.0)

Genes assigned to this bin (1):
- MD16G1010900

MapMan bin: Carbohydrate metabolism > fermentation > lactic acid fermentation > L-lactate dehydrogenase
Identifier: 3.11.2.1
Parent bin: Carbohydrate metabolism > fermentation > lactic acid fermentation
